Coenzyme metabolism > chlorophyll metabolism > chlorophyll catabolism > chlorophyll b reductase complex > component NOL
Eragrostis curvula, MapMan bin assignment (PLAZA 5.0)

Identifier: 7.13.2.4.2
Parent bin: Coenzyme metabolism > chlorophyll metabolism > chlorophyll catabolism > chlorophyll b reductase complex

Genes assigned to this bin (1):
- EJB05_05364
